Organism: Pseudomonas trivialis. Proteins placed by automatic annotation (unreviewed entries).

Sub-pathway: xanthine from guanine
Step 1 of 1: guanine deaminase (EC 3.5.4.3). Genes: AA957_21850 (A0A0H5ACC9)
  guanine + H2O + H(+) = xanthine + NH4(+) [RHEA:14665]

Pathway: guanine degradation (purine metabolism) in Pseudomonas trivialis.
